One subsystem of EMBL GEMs Thermocrinis albus DSM 14484, a genome-scale metabolic model of Thermocrinis albus DSM 14484: 19 reactions and 6 genes.
The model file names no subsystems; reactions are grouped by the subsystem or pathway that their identifiers have in BiGG, VMH, KEGG or MetaCyc, so a group may be only a fragment of its pathway.

- 4-Hydroxybenzaldehyde [extracellular space] <=> 4-Hydroxybenzaldehyde [periplasm]. 4-hydroxybenzaldehyde transport via diffusion (extracellular to periplasm), encoded by WP_012991973.1 or WP_012992538.1.
- 4-Hydroxybenzoate [extracellular space] <=> 4-Hydroxybenzoate [periplasm]. 4-Hydroxybenzoate transport (extracellular), encoded by WP_012991973.1 or WP_012992538.1.
- Benzaldehyde [periplasm] <=> Benzaldehyde [extracellular space]. Benzaldehyde transport via diffusion (Extra-organism to periplasm), encoded by WP_012991973.1 or WP_012992538.1.
- Benzoate [extracellular space] <=> Benzoate [periplasm]. Benzoate transport via diffusion (extracellular to periplasm), encoded by WP_012991973.1 or WP_012992538.1.
- Dodecanoate (n-C12:0) [extracellular space] => Dodecanoate (n-C12:0) [periplasm]. Fatty acid (dodecanoate) transport via facilitated irreversible diffusion (extracellular to periplasm), encoded by WP_012992233.1.
- Fe-enterobactin [extracellular space] + H+ [periplasm] => H+ [cytosol] + Fe-enterobactin [periplasm]. Fe-enterobactin transport via ton system (extracellular), no gene assigned.
- Guanine [extracellular space] <=> Guanine [periplasm]. Guanine transport via diffusion (extracellular to periplasm), encoded by WP_012991973.1 or WP_012992538.1.
- Hexadecanoate (n-C16:0) [extracellular space] => Hexadecanoate (n-C16:0) [periplasm]. Hexadecanoate transport via facilitated irreversible diffusion (extracellular to periplasm), encoded by WP_012992233.1.
- Hexadecenoate (n-C16:1) [extracellular space] => Hexadecenoate (n-C16:1) [periplasm]. Hexadecenoate transport via facilitated irreversible diffusion (extracellular to periplasm), encoded by WP_012992233.1.
- KDO(2)-lipid IV(A) [periplasm] => KDO(2)-lipid IV(A) [extracellular space]. KDO(2)-lipid IV A transport via vector (periplasm to extracellular), no gene assigned.
- Octadecanoate (n-C18:0) [extracellular space] => Octadecanoate (n-C18:0) [periplasm]. Octadecanoate transport via facilitated irreversible diffusion (extracellular to periplasm), encoded by WP_012992233.1.
- Octadecenoate (n-C18:1) [extracellular space] => Octadecenoate (n-C18:1) [periplasm]. Octadecenoate (n-C18:1) transport via facilitated irreversible diffusion (extracellular to periplasm), encoded by WP_012992233.1.
- Toluene [extracellular space] <=> Toluene [periplasm]. Toluene  outer membrane porin transport, encoded by WP_012991973.1 or WP_012992538.1.
- Tetradecanoate (n-C14:0) [extracellular space] => Tetradecanoate (n-C14:0) [periplasm]. Tetradecanoate transport via facilitated irreversible diffusion (extracellular to periplasm), encoded by WP_012992233.1.
- Tetradecenoate (n-C14:1) [extracellular space] => Tetradecenoate (n-C14:1) [periplasm]. Tetradecenoate transport via facilitated irreversible diffusion (extracellular to periplasm), encoded by WP_012992233.1.
- Novobiocin [extracellular space] <=> Novobiocin [periplasm]. Novobiocin transport via diffusion (extracellular to periplasm), spontaneous (no gene).
- H+ [periplasm] + Novobiocin [periplasm] => H+ [cytosol] + Novobiocin [extracellular space]. Novobiocin transport via TolC system, encoded by WP_012991146.1 and WP_012991596.1 and WP_012991839.1.
- Rifampin [extracellular space] <=> Rifampin [periplasm]. Rifampin transport via diffusion (extracellular to periplasm), spontaneous (no gene).
- H+ [periplasm] + Rifampin [periplasm] => H+ [cytosol] + Rifampin [extracellular space]. Rifampin transport via TolC system, encoded by WP_012991146.1 and WP_012991596.1 and WP_012991839.1.

Genes: WP_012991973.1, WP_012992538.1, WP_012992233.1, WP_012991146.1, WP_012991596.1, WP_012991839.1

Subsystem: Transport, Outer Membrane